MapMan bin: Protein translocation > endoplasmic reticulum > co-translational insertion system > SRP (signal recognition particle) complex > component SRP9
Species: Lolium perenne
Database: MapMan bin assignment (PLAZA 5.0)
Identifier: 23.3.1.1.3
Parent bin: Protein translocation > endoplasmic reticulum > co-translational insertion system > SRP (signal recognition particle) complex

Genes assigned to this bin (1):
- V3.Lp_chr7_0.1G2708
